Malonyl-CoA biosynthesis in Agrilus planipennis

Class: Lipid metabolism. Proteins placed by automatic annotation (unreviewed entries).

Sub-pathway: malonyl-CoA from acetyl-CoA
Step 1 of 1: biotin carboxylase (EC 6.3.4.14); acetyl-CoA carboxylase (EC 6.4.1.2). Genes: LOC108741969 (A0A1W4X8M9)
  N(6)-biotinyl-L-lysyl-[protein] + hydrogencarbonate + ATP = N(6)-carboxybiotinyl-L-lysyl-[protein] + ADP + phosphate + H(+) [RHEA:13501]
  hydrogencarbonate + acetyl-CoA + ATP = malonyl-CoA + ADP + phosphate + H(+) [RHEA:11308]
